Taurine and hypotaurine metabolism in Haloarcula marismortui (strain ATCC 43049 / DSM 3752 / JCM 8966 / VKM B-1809)
Subsystem of Path2Models BMID000000141097, a genome-scale metabolic model of Haloarcula marismortui (strain ATCC 43049 / DSM 3752 / JCM 8966 / VKM B-1809). It holds 2 reactions and 7 genes.
The model assigns no subsystems; reactions are grouped by the KEGG pathway of their KEGG reaction, so a group may be only a fragment of its pathway. Arrows are two-way because the pipeline did not curate directions.

reaction | equation | compartment | EC | gene rule | PMID
MNXR32818_i: L-glutamate:NAD+ oxidoreductase (deaminating) | H2O + NAD(+) + L-glutamate <-> H(+) + NADH(2-) + NH4(+) + 2-oxoglutarate | intracellular | 1.4.1.2, 1.4.1.3, 1.4.1.4 | gdhB [pNG7157] or gdhB [rrnAC0384] or RR_RS07425 [rrnAC0775] or gltB [rrnAC0169] or RR_RS10375 [rrnAC1434] or RR_RS19525 [rrnAC3495] or RR_RS20600 [rrnB0206] | -
MNXR621_i: L-Alanine:NAD+ oxidoreductase (deaminating) | H2O + L-alanine zwitterion + NAD(+) <-> H(+) + NADH(2-) + NH4(+) + pyruvate | intracellular | 1.4.1.1 | RR_RS12895 [rrnAC1999] | -

Genes: gdhB, RR_RS07425, gltB, RR_RS10375, RR_RS19525, RR_RS20600, RR_RS12895